Organism: Amblyomma cajennense. Proteins placed by automatic annotation (unreviewed entries).

Sub-pathway: 5-amino-1-(5-phospho-D-ribosyl)imidazole from N(2)-formyl-N(1)-(5-phospho-D-ribosyl)glycinamide
Step 2 of 2: phosphoribosylformylglycinamidine cyclo-ligase (EC 6.3.3.1); phosphoribosylamine--glycine ligase (EC 6.3.4.13); phosphoribosylglycinamide formyltransferase 1 (EC 2.1.2.2). Genes: A0A023FKK3
  2-formamido-N(1)-(5-O-phospho-beta-D-ribosyl)acetamidine + ATP = 5-amino-1-(5-phospho-beta-D-ribosyl)imidazole + ADP + phosphate + H(+) [RHEA:23032]
  5-phospho-beta-D-ribosylamine + glycine + ATP = N(1)-(5-phospho-beta-D-ribosyl)glycinamide + ADP + phosphate + H(+) [RHEA:17453]
  N(1)-(5-phospho-beta-D-ribosyl)glycinamide + (6R)-10-formyltetrahydrofolate = N(2)-formyl-N(1)-(5-phospho-beta-D-ribosyl)glycinamide + (6S)-5,6,7,8-tetrahydrofolate + H(+) [RHEA:15053]

Sub-pathway: N(1)-(5-phospho-D-ribosyl)glycinamide from 5-phospho-alpha-D-ribose 1-diphosphate
Step 1 of 2: amidophosphoribosyltransferase (EC 2.4.2.14). Genes: A0A023FMA9
  5-phospho-beta-D-ribosylamine + L-glutamate + diphosphate = 5-phospho-alpha-D-ribose 1-diphosphate + L-glutamine + H2O [RHEA:14905]

Not placed at a step:
Other members. Genes: A0A023FMG7

Pathway: IMP biosynthesis via de novo pathway (purine metabolism) in Amblyomma cajennense.
